Gut microbiome atlas model msp_2054: Glyoxylate and dicarboxylate metabolism
Organism: unclassified Ruminococcaceae (metagenomic species pangenome msp_2054)
5 reactions.
The model file names no subsystems; reactions are grouped by the subsystem or pathway that their identifiers have in BiGG, VMH, KEGG or MetaCyc, so a group may be only a fragment of its pathway.

1. glycolaldehyde:NAD+ oxidoreductase (rxn00979), EC 1.2.1.21
   H2O + NAD + Glycolaldehyde -> NADH + 2 H+ + Glycolate  (cytosol)

2. (S)-2-Hydroxy-acid:oxygen 2-oxidoreductase (rxn00333), EC 1.1.3.15
   O2 + Glycolate -> H2O2 + Glyoxalate  (cytosol)

3. Glycolate:NAD+ oxidoreductase (rxn00512), EC 1.1.1.26, 1.1.1.29
   NADH + Glyoxalate + H+ -> NAD + Glycolate  (cytosol)

4. 2-Phosphoglycolate phosphohydrolase (rxn00980), EC 3.1.3.18
   H2O + 2-Phosphoglycolate -> Phosphate + H+ + Glycolate  (cytosol)

5. L-Glutamate:ferredoxin oxidoreductase (transaminating) (rxn12822), EC 1.4.7.1
   2-Oxoglutarate + L-Glutamine + 2 H+ + 2 Reducedferredoxin -> 2 L-Glutamate + 2 Oxidizedferredoxin  (cytosol)